Mannose type O-glycan biosynthesis - Macrobrachium nipponense (oriental river prawn)
KEGG pathway mnz00515
Organism: Macrobrachium nipponense (oriental river prawn) (Eukaryotes > Animals > other Arthropods > Crustaceans)
Derived from the reference map by orthology, which does not show that the pathway is active here.
Class: Metabolism > Glycan biosynthesis and metabolism

[O-glycan biosynthesis, mannose type (core M3) (module M00872, complete in this genome)]
1. Dolichyl phosphate D-mannose + [Protein]-L-serine => (Man)1 (Ser/Thr)1. Dolichyl phosphate D-mannose + [Protein]-L-serine <=> Dolichyl phosphate + G13027 (R07620, EC 2.4.1.109). Catalysed by dolichyl-phosphate-mannose-protein mannosyltransferase: 135200818, 135200823, 135203414, 135209916, rt (135225932).
2. (Man)1 (Ser/Thr)1 => (GlcNAc)1 (Man)1 (Ser/Thr)1. UDP-N-acetyl-D-glucosamine + G13027 <=> UDP + G13087 (R11407, EC 2.4.1.312). Catalysed by protein O-mannose beta-1,4-N-acetylglucosaminyltransferase: 135225181.
3. (GlcNAc)1 (Man)1 (Ser/Thr)1 => O-mannose core M3. G13087 + UDP-N-acetyl-D-galactosamine <=> O-mannose core M3 + UDP (R12292, EC 2.4.1.313). Catalysed by beta-1,3-N-acetylgalactosaminyltransferase 2: 135207128.
4. O-mannose core M3 => Phospho-core M3. O-mannose core M3 + ATP <=> Phospho-core M3 + ADP (R12293, EC 2.7.1.183). Catalysed by glycoprotein-mannosyl O6-kinase: 135221186.
5. New starting compound: CTP + D-Ribitol 5-phosphate => CDP-ribitol. CTP + D-Ribitol 5-phosphate <=> Diphosphate + CDP-ribitol (R02921, EC 2.7.7.40). Catalysed by D-ribitol-5-phosphate cytidylyltransferase: 135210868.
6. CDP-ribitol + Phospho-core M3 => (GalNAc)1 (GlcNAc)1 (Man)1 (Rib-ol)1 (P)2 (Ser/Thr)1. Phospho-core M3 + CDP-ribitol <=> G13093 + CMP (R12294, EC 2.7.8.-). Catalysed by fukutin: 135201564.
7. (GalNAc)1 (GlcNAc)1 (Man)1 (Rib-ol)1 (P)2 (Ser/Thr)1 => (GalNAc)1 (GlcNAc)1 (Man)1 (Rib-ol)2 (P)3 (Ser/Thr)1. G13093 + CDP-ribitol <=> G13094 + CMP (R12295, EC 2.7.8.-). Catalysed by fukutin-related protein: 135223482.
8. (GalNAc)1 (GlcNAc)1 (Man)1 (Rib-ol)2 (P)3 (Ser/Thr)1 => (GalNAc)1 (GlcNAc)1 (Man)1 (Rib-ol)2 (Xyl)1 (P)3 (Ser/Thr)1. UDP-D-xylose + G13094 <=> UDP + G13095 (R12244, EC 2.4.2.61). Catalysed by alpha-dystroglycan beta1,4-xylosyltransferase: 135224339.
9. (GalNAc)1 (GlcNAc)1 (Man)1 (Rib-ol)2 (Xyl)1 (P)3 (Ser/Thr)1 => (GalNAc)1 (GlcA)1 (GlcNAc)1 (Man)1 (Rib-ol)2 (Xyl)1 (P)3 (Ser/Thr)1. G13095 + UDP-D-glucuronate <=> G13096 + UDP (R12296, EC 2.4.1.-). Catalysed by beta-1,4-glucuronyltransferase 1: 135214956, 135223851, 135224061, 135226256.
10. (GalNAc)1 (GlcA)1 (GlcNAc)1 (Man)1 (Rib-ol)2 (Xyl)1 (P)3 (Ser/Thr)1 => (GalNAc)1 (GlcA)1 (GlcNAc)1 (Man)1 (Rib-ol)2 (Xyl)2 (P)3 (Ser/Thr)1. G13096 + UDP-D-xylose <=> G13097 + UDP (R12297, EC 2.4.2.-). Catalysed by glycosyltransferase-like protein LARGE: 135220677, 135211372.
11. (GalNAc)1 (GlcA)1 (GlcNAc)1 (Man)1 (Rib-ol)2 (Xyl)2 (P)3 (Ser/Thr)1 => (GalNAc)1 (GlcA)2 (GlcNAc)1 (Man)1 (Rib-ol)2 (Xyl)2 (P)3 (Ser/Thr)1. G13097 + UDP-D-glucuronate <=> G13098 + UDP (R12298, EC 2.4.1.-). Catalysed by glycosyltransferase-like protein LARGE: 135220677, 135211372.

[Further reactions]
  (Man)1 (Ser/Thr)1 => (GlcNAc)1 (Man)1 (Ser/Thr)1. UDP-N-acetyl-D-glucosamine + G13027 <=> UDP + G13026 (R07619, EC 2.4.1.-). Catalysed by beta-1,2-N-acetylglucosaminyltransferase: 135213174, 135214034, 135217982, 135218141, 135218487, 135219035, 135207550, 135224037, 135197987, 135212919, 135212937.

[Other genes on the map]
  135224128: LOW QUALITY PROTEIN: galactosylgalactosylxylosylprotein 3-beta-glucuronosyltransferase P-like [K10157; EC 2.4.1.135]

[Modules complete in this genome]
  O-glycan biosynthesis, mannose type (core M3) (M00872)
